Pentose phosphate pathway in Pukyongia salina RR4-38

Genome GCF_002966125.1 (Bacteroidota); 5 of 8 orthologous groups present.

- Pgl, 6-phosphogluconolactonase (COG0363; EC 3.1.1.31): C5O00_RS12310 (WP_105217134.1, 635 aa)
  6-phospho-D-glucono-1,5-lactone + H2O = 6-phospho-D-gluconate + H(+)
- Gnd, 6-phosphogluconate dehydrogenase (COG0362; EC 1.1.1.44): C5O00_RS12590 (WP_105217183.1, 622 aa)
  6-phospho-D-gluconate + NADP(+) = D-ribulose 5-phosphate + CO2 + NADPH
- Rpe, Ribulose-5-phosphate 3-epimerase (COG0036; EC 5.1.3.1): C5O00_RS08675 (WP_105216485.1, 219 aa)
  D-ribulose 5-phosphate = D-xylulose 5-phosphate
- RpiB, Ribose 5-phosphate isomerase B (COG0698; EC 5.3.1.6): C5O00_RS05185 (WP_105215549.1, 143 aa)
  aldehydo-D-ribose 5-phosphate = D-ribulose 5-phosphate
- TalB, Transaldolase (COG0176; EC 2.2.1.2): C5O00_RS10660 (WP_105216836.1, 217 aa)
  D-sedoheptulose 7-phosphate + D-glyceraldehyde 3-phosphate = D-erythrose 4-phosphate + beta-D-fructose 6-phosphate
Not found in this genome: Zwf (COG0364), RpiA (COG0120), TktA (COG0021)
